4-aminobutanoate degradation in Canis lupus familiaris

Class: Amino-acid degradation. Proteins placed by automatic annotation (unreviewed entries).

Member: succinate-semialdehyde dehydrogenase (NAD(+)) (EC 1.2.1.24); succinate-semialdehyde dehydrogenase [NAD(P)(+)] (EC 1.2.1.16). Genes: ALDH5A1 (A0A8I3P3Q3)
  succinate semialdehyde + NAD(+) + H2O = succinate + NADH + 2 H(+) [RHEA:13217]
